Glycolysis in Erwinia piriflorinigrans CFBP 5888

Class: Carbohydrate degradation. Proteins placed by automatic annotation (unreviewed entries).

Sub-pathway: D-glyceraldehyde 3-phosphate and glycerone phosphate from D-glucose
Step 2 of 4: glucose-6-phosphate isomerase (EC 5.3.1.9). Genes: pgi (EPIR_3414, V5ZCL0)
  alpha-D-glucose 6-phosphate = beta-D-fructose 6-phosphate [RHEA:11816]
Step 3 of 4: 6-phosphofructokinase (EC 2.7.1.11). Genes: pfkA (EPIR_0114, V5Z3B7)
  beta-D-fructose 6-phosphate + ATP = beta-D-fructose 1,6-bisphosphate + ADP + H(+) [RHEA:16109]
Step 4 of 4: fructose-bisphosphate aldolase (EC 4.1.2.13). Genes: fba (EPIR_0696, V5Z569)
  beta-D-fructose 1,6-bisphosphate = D-glyceraldehyde 3-phosphate + dihydroxyacetone phosphate [RHEA:14729]

Sub-pathway: D-glyceraldehyde 3-phosphate from glycerone phosphate
Step 1 of 1: triose-phosphate isomerase (EC 5.3.1.1). Genes: tpiA (EPIR_0123, V5Z3H0), tpiA (EPIR_0714, V5Z4Z9)
  D-glyceraldehyde 3-phosphate = dihydroxyacetone phosphate [RHEA:18585]

Sub-pathway: pyruvate from D-glyceraldehyde 3-phosphate
Step 2 of 5: phosphoglycerate kinase (EC 2.7.2.3). Genes: pgk (EPIR_0695, V5Z423)
  (2R)-3-phosphoglycerate + ATP = (2R)-3-phospho-glyceroyl phosphate + ADP [RHEA:14801]
Step 3 of 5: phosphoglycerate mutase (2,3-diphosphoglycerate-dependent) (EC 5.4.2.11); phosphoglycerate mutase (2,3-diphosphoglycerate-independent) (EC 5.4.2.12). Genes: gpmA (EPIR_1294, V5Z6Q1), gpmB (EPIR_2994, V5ZBG0)
  (2R)-2-phosphoglycerate = (2R)-3-phosphoglycerate [RHEA:15901]
Step 4 of 5: phosphopyruvate hydratase (EC 4.2.1.11). Genes: eno (EPIR_0813, V5Z4H1)
  (2R)-2-phosphoglycerate = phosphoenolpyruvate + H2O [RHEA:10164]
Step 5 of 5: pyruvate kinase (EC 2.7.1.40). Genes: pykF (EPIR_1820, V5Z8A0), pykA (EPIR_2136, V5Z921)
  pyruvate + ATP = phosphoenolpyruvate + ADP + H(+) [RHEA:18157]
